Organism: Spirodela polyrhiza
Source: MapMan bin assignment (PLAZA 5.0)

Genes assigned to this bin (1):
- Spipo0G0113900

MapMan bin: Carbohydrate metabolism > nucleotide sugar biosynthesis > nucleotide rhamnose biosynthesis > UDP-L-rhamnose synthase (RHM)
Identifier: 3.13.6.1
Parent bin: Carbohydrate metabolism > nucleotide sugar biosynthesis > nucleotide rhamnose biosynthesis
